Selenocysteinyl-tRNA(Sec) biosynthesis in Candidatus Westeberhardia cardiocondylae

Class: Aminoacyl-tRNA biosynthesis. Proteins placed by automatic annotation (unreviewed entries).

Sub-pathway: L-seryl-tRNA(Sec) from L-serine and tRNA(Sec)
Step 1 of 1: serine--tRNA ligase (EC 6.1.1.11). Genes: serS (WEOB_209, A0A0H5BWR5)
  tRNA(Sec) + L-serine + ATP = L-seryl-tRNA(Sec) + AMP + diphosphate + H(+) [RHEA:42580]
  tRNA(Ser) + L-serine + ATP = L-seryl-tRNA(Ser) + AMP + diphosphate + H(+) [RHEA:12292]
